A KEGG organism pathway
Organism: Shewanella polaris (Prokaryotes > Bacteria > other Gammaproteobacteria > Shewanella)
Genes are placed on KEGG's reference pathway by orthology. The organism may not use every step.

## Reaction sequence 1
(1) L-Glutamate => L-Glutamyl 5-phosphate. ATP + L-Glutamate <=> ADP + L-Glutamyl 5-phosphate (R00239, EC 2.7.2.11). Catalysed by glutamate 5-kinase: proB (FH971_15220), proB (FH971_16135).
(2) L-Glutamyl 5-phosphate => L-Glutamate 5-semialdehyde. L-Glutamate 5-semialdehyde + Orthophosphate + NADP+ <=> L-Glutamyl 5-phosphate + NADPH + H+ (R03313, EC 1.2.1.41). Catalysed by glutamate-5-semialdehyde dehydrogenase: FH971_15215, FH971_16140.
(3) L-Glutamate 5-semialdehyde <=> (S)-1-Pyrroline-5-carboxylate. L-Glutamate 5-semialdehyde <=> (S)-1-Pyrroline-5-carboxylate + H2O (R03314). Non-enzymatic.
(4) (S)-1-Pyrroline-5-carboxylate <=> L-Proline. L-Proline + NADP+ <=> (S)-1-Pyrroline-5-carboxylate + NADPH + H+ (R01251, EC 1.5.1.2). Catalysed by pyrroline-5-carboxylate reductase: FH971_05500.

## Reaction sequence 2
(1) L-Proline => (S)-1-Pyrroline-5-carboxylate. L-Proline + Quinone <=> (S)-1-Pyrroline-5-carboxylate + Hydroquinone (R01253, EC 1.5.5.2). Catalysed by RHH-type transcriptional regulator, proline utilization regulon repressor / proline dehydrogenase / delta 1-pyrroline-5-carboxylate dehydrogenase: putA (FH971_02770), putA (FH971_10035).
(2) (S)-1-Pyrroline-5-carboxylate <=> L-Glutamate 5-semialdehyde. L-Glutamate 5-semialdehyde <=> (S)-1-Pyrroline-5-carboxylate + H2O (R03314). Non-enzymatic.
(3) L-Glutamate 5-semialdehyde => L-Glutamate. L-Glutamate 5-semialdehyde + NADP+ + H2O <=> L-Glutamate + NADPH + H+ (R13148, EC 1.2.1.88). Catalysed by RHH-type transcriptional regulator, proline utilization regulon repressor / proline dehydrogenase / delta 1-pyrroline-5-carboxylate dehydrogenase: putA.

## Reaction sequence 3 (genes listed for only part of it)
(1) L-Arginine => N2-Succinyl-L-arginine. Succinyl-CoA + L-Arginine <=> CoA + N2-Succinyl-L-arginine (R00832, EC 2.3.1.109). Catalysed by arginine N-succinyltransferase: astA (FH971_17120).
(2) N2-Succinyl-L-arginine => N2-Succinyl-L-ornithine. N2-Succinyl-L-arginine + 2 H2O <=> N2-Succinyl-L-ornithine + CO2 + 2 Ammonia (R04189, EC 3.5.3.23). Catalysed by succinylarginine dihydrolase: astB (FH971_07375).
(3) N2-Succinyl-L-ornithine => N-Succinyl-L-glutamate 5-semialdehyde. Reaction R04217. No gene is listed for this step.
(4) N-Succinyl-L-glutamate 5-semialdehyde => N-Succinyl-L-glutamate. N-Succinyl-L-glutamate 5-semialdehyde + NAD+ + H2O <=> N-Succinyl-L-glutamate + NADH + H+ (R05049, EC 1.2.1.71). Catalysed by succinylglutamic semialdehyde dehydrogenase: astD (FH971_17115).
(5) N-Succinyl-L-glutamate => L-Glutamate. N-Succinyl-L-glutamate + H2O <=> L-Glutamate + Succinate (R00411, EC 3.5.1.96). Catalysed by succinylglutamate desuccinylase: astE (FH971_10310).

## Reaction sequence 4 (genes listed for only part of it)
(1) L-Arginine => Agmatine. L-Arginine <=> Agmatine + CO2 (R00566, EC 4.1.1.19). Catalysed by arginine decarboxylase: speA (FH971_08380).
(2) Agmatine => Putrescine. Reaction R01157. No gene is listed for this step.
(3) New starting compound: S-Adenosyl-L-methionine => S-Adenosylmethioninamine. S-Adenosyl-L-methionine + H+ <=> S-Adenosylmethioninamine + CO2 (R00178, EC 4.1.1.50). Catalysed by S-adenosylmethionine decarboxylase: FH971_08385.
(4) S-Adenosylmethioninamine + Putrescine => Spermidine. S-Adenosylmethioninamine + Putrescine <=> 5'-Methylthioadenosine + Spermidine (R01920, EC 2.5.1.16). Catalysed by spermidine synthase: FH971_10045, FH971_16950.

## Reaction sequence 5 (genes listed for only part of it)
(1) Putrescine => gamma-L-Glutamylputrescine. Reaction R07414. No gene is listed for this step.
(2) gamma-L-Glutamylputrescine => gamma-Glutamyl-gamma-aminobutyraldehyde. gamma-L-Glutamylputrescine + H2O + Oxygen <=> gamma-Glutamyl-gamma-aminobutyraldehyde + Ammonia + Hydrogen peroxide (R07415, EC 1.4.3.-). Catalysed by gamma-glutamylputrescine oxidase: FH971_04725, FH971_04770.
(3) gamma-Glutamyl-gamma-aminobutyraldehyde => 4-(L-gamma-Glutamylamino)butanoate. gamma-Glutamyl-gamma-aminobutyraldehyde + NAD+ + H2O <=> 4-(L-gamma-Glutamylamino)butanoate + NADH + H+ (R07417, EC 1.2.1.99). Catalysed by 4-(gamma-glutamylamino)butanal dehydrogenase: FH971_04680. Alternatively: gamma-Glutamyl-gamma-aminobutyraldehyde + NADP+ + H2O <=> 4-(L-gamma-Glutamylamino)butanoate + NADPH + H+ (R07418, EC 1.2.1.99). Catalysed by 4-(gamma-glutamylamino)butanal dehydrogenase: FH971_04680.
(4) 4-(L-gamma-Glutamylamino)butanoate => 4-Aminobutanoate. Reaction R07419. No gene is listed for this step.

## Further reactions
(S)-1-Pyrroline-5-carboxylate <=> L-Proline. L-Proline + NAD+ <=> (S)-1-Pyrroline-5-carboxylate + NADH + H+ (R01248, EC 1.5.1.2). Catalysed by pyrroline-5-carboxylate reductase: FH971_05500.
L-Ornithine => Putrescine. L-Ornithine <=> Putrescine + CO2 (R00670, EC 4.1.1.17). Catalysed by ornithine decarboxylase: FH971_17645.
4-Guanidinobutanamide => 4-Guanidinobutanoate. 4-Guanidinobutanamide + H2O <=> 4-Guanidinobutanoate + Ammonia (R03180, EC 3.5.1.4). Catalysed by amidase: FH971_08215.
Agmatine => N-Carbamoylputrescine. Agmatine + H2O <=> N-Carbamoylputrescine + Ammonia (R01416, EC 3.5.3.12). Catalysed by agmatine deiminase: aguA (FH971_08210).
Putrescine => 4-Aminobutyraldehyde. Putrescine + Pyruvate <=> 4-Aminobutyraldehyde + L-Alanine (R08714, EC 2.6.1.113). Catalysed by putrescine---pyruvate transaminase: FH971_04745.
N-Methylhydantoin <=> N-Carbamoylsarcosine. ATP + N-Methylhydantoin + 2 H2O <=> ADP + Orthophosphate + N-Carbamoylsarcosine (R03187, EC 3.5.2.14). Catalysed by N-methylhydantoinase A: FH971_03345; N-methylhydantoinase B: FH971_03340.
L-Glutamate 5-semialdehyde => L-Glutamate. L-Glutamate 5-semialdehyde + NAD+ + H2O <=> L-Glutamate + NADH + H+ (R00245, EC 1.2.1.88). Catalysed by RHH-type transcriptional regulator, proline utilization regulon repressor / proline dehydrogenase / delta 1-pyrroline-5-carboxylate dehydrogenase: putA.
(S)-1-Pyrroline-5-carboxylate => L-Glutamate. (S)-1-Pyrroline-5-carboxylate + NAD+ + 2 H2O <=> L-Glutamate + NADH + H+ (R00707, EC 1.2.1.88). Catalysed by RHH-type transcriptional regulator, proline utilization regulon repressor / proline dehydrogenase / delta 1-pyrroline-5-carboxylate dehydrogenase: putA.
L-1-Pyrroline-3-hydroxy-5-carboxylate => Hydroxyproline. Hydroxyproline + NAD+ <=> L-1-Pyrroline-3-hydroxy-5-carboxylate + NADH + H+ (R03291, EC 1.5.1.2). Catalysed by pyrroline-5-carboxylate reductase: FH971_05500.
L-1-Pyrroline-3-hydroxy-5-carboxylate => Hydroxyproline. Hydroxyproline + NADP+ <=> L-1-Pyrroline-3-hydroxy-5-carboxylate + NADPH + H+ (R03293, EC 1.5.1.2). Catalysed by pyrroline-5-carboxylate reductase: FH971_05500.
L-4-Hydroxyglutamate semialdehyde => L-erythro-4-Hydroxyglutamate. L-erythro-4-Hydroxyglutamate + NADH + H+ <=> L-4-Hydroxyglutamate semialdehyde + NAD+ + H2O (R05051, EC 1.2.1.88). Catalysed by RHH-type transcriptional regulator, proline utilization regulon repressor / proline dehydrogenase / delta 1-pyrroline-5-carboxylate dehydrogenase: putA.
L-erythro-4-Hydroxyglutamate => (4R)-4-Hydroxy-2-oxoglutarate. L-erythro-4-Hydroxyglutamate + 2-Oxoglutarate <=> (4R)-4-Hydroxy-2-oxoglutarate + L-Glutamate (R05052, EC 2.6.1.1). Catalysed by aspartate aminotransferase: FH971_09325.
L-1-Pyrroline-3-hydroxy-5-carboxylate => L-erythro-4-Hydroxyglutamate. L-1-Pyrroline-3-hydroxy-5-carboxylate + NAD+ + 2 H2O <=> L-erythro-4-Hydroxyglutamate + NADH + H+ (R04444, EC 1.2.1.88). Catalysed by RHH-type transcriptional regulator, proline utilization regulon repressor / proline dehydrogenase / delta 1-pyrroline-5-carboxylate dehydrogenase: putA.
L-1-Pyrroline-3-hydroxy-5-carboxylate => L-erythro-4-Hydroxyglutamate. L-1-Pyrroline-3-hydroxy-5-carboxylate + NADP+ + 2 H2O <=> L-erythro-4-Hydroxyglutamate + NADPH + H+ (R04445, EC 1.2.1.88). Catalysed by RHH-type transcriptional regulator, proline utilization regulon repressor / proline dehydrogenase / delta 1-pyrroline-5-carboxylate dehydrogenase: putA.

The pathway described above: Arginine and proline metabolism - Shewanella polaris
KEGG pathway spol00330
Class: Metabolism > Amino acid metabolism

## Modules complete in this genome
Proline biosynthesis, glutamate => proline (M00015)
Proline degradation, proline => glutamate (M00970)
